Glycosylphosphatidylinositol-anchor biosynthesis in Amphiprion percula

Class: Glycolipid biosynthesis. Proteins placed by automatic annotation (unreviewed entries).

Member: phosphatidylinositol N-acetylglucosaminyltransferase (EC 2.4.1.198). Genes: ENSAPEG00000001452.1 (A0A3P8RN90)
  a 1,2-diacyl-sn-glycero-3-phospho-(1D-myo-inositol) + UDP-N-acetyl-alpha-D-glucosamine = a 6-(N-acetyl-alpha-D-glucosaminyl)-1-(1,2-diacyl-sn-glycero-3-phospho)-1D-myo-inositol + UDP + H(+) [RHEA:14789]
Other members. Genes: ENSAPEG00000000827.1 (A0A3P8RNS6), ENSAPEG00000004249.1 (A0A3P8RYZ5), ENSAPEG00000007733.1 (A0A3P8SG34), ENSAPEG00000008178.1 (A0A3P8SH69), ENSAPEG00000009164.1 (A0A3P8SL48), ENSAPEG00000011883.1 (A0A3P8SVS1), ENSAPEG00000012777.1 (A0A3P8T0P3), ENSAPEG00000013818.1 (A0A3P8T3Y0), ENSAPEG00000015346.1 (A0A3P8TA66), ENSAPEG00000015341.1 (A0A3P8TAE1), ENSAPEG00000015870.1 (A0A3P8TCG1), ENSAPEG00000018791.1 (A0A3P8TTQ1), ENSAPEG00000022584.1 (A0A3P8U4P0), ENSAPEG00000023339.1 (A0A3P8U7T7), ENSAPEG00000022860.1 (A0A3P8UA51), ENSAPEG00000024166.1 (A0A3P8UEN4)
